Tyrosine metabolism in Marinobacter mangrovi
Subsystem of 2803918.3 (emmamglass/ProbioticsAndWomensHealth), a genome-scale metabolic model of Marinobacter mangrovi. It holds 10 reactions and 17 genes.
The model file names no subsystems; reactions are grouped by the subsystem or pathway that their identifiers have in BiGG, VMH, KEGG or MetaCyc, so a group may be only a fragment of its pathway.
Identifiers like svt:SVTN_30075 are KEGG genes, often of other species, which seem to stand in for this genome's matching genes.

- L-Adrenaline + H2O + O2 -> 3,4-Dihydroxymandelaldehyde + H2O2 + Methanamine in the cytosol. Adrenaline Oxidase (EC 1.4.3.4), encoded by svt:SVTN_30075.
- NADH + H+ + 3,4-Dihydroxymandelaldehyde <-> 3,4-Dihydroxyphenylethyleneglycol + NAD in the cytosol. 3,4-Dihydroxyphenylglycolaldehyde Reductase (EC 1.1.1.1), encoded by msr:AU15_06480 or rpa:RPA2018 or xom:XOO1325 or hma:pNG7103 or btro:FJR70_10400 or ret:RHE_PF00203 or bxe:Bxe_B2518 or reh:H16_B1699 or asip:AQUSIP_05260 or mad:HP15_3135 or msq:BKP64_13940 or efa:EF0111 or nic:DSQ20_07550 or gyc:GYMC61_0742.
- L-Normetanephrine + H2O + O2 -> 3-Methoxy-4-hydroxyphenylglycolaldehyde + NH3 + H2O2 in the cytosol. Normetanephrine Oxidase (EC 1.4.3.4), encoded by svt:SVTN_30075.
- Dopamine + H2O + O2 -> Protocatechuatealdehyde + NH3 + H2O2 in the cytosol. 4-(2-Aminoethyl)-1,2-benzenediol:oxygen (EC 1.4.3.21, 1.4.3.4, 1.4.3.6), encoded by svt:SVTN_30075.
- Tyramine + H2O + O2 -> 4-Hydroxyphenylacetaldehyde + NH3 + H2O2 in the cytosol. Tyramine:oxygen oxidoreductase(deaminating)(flavin-containing) (EC 1.4.3.21, 1.4.3.4, 1.4.3.6), encoded by svt:SVTN_30075.
- L-Metanephrine + H2O + O2 -> H2O2 + Methanamine + 3-Methoxy-4-hydroxyphenylglycolaldehyde in the cytosol. Metanephrine Oxidase (EC 1.4.3.4), encoded by svt:SVTN_30075.
- 3-Methoxytyramine + H2O + O2 -> 3-Methoxy-4-hydroxyphenylacetaldehyde + NH3 + H2O2 in the cytosol. 3-Methoxytyramine:Oxygen Oxidoreductase (Deaminating) (Copper-Containing) (EC 1.4.3.4), encoded by svt:SVTN_30075.
- Arterenol + H2O + O2 -> NH3 + H2O2 + 3,4-Dihydroxymandelaldehyde in the cytosol. Noradrenaline Oxidase (EC 1.4.3.4), encoded by svt:SVTN_30075.
- 3-Fumarylpyruvate + H2O -> Pyruvate + H+ + Fumarate in the cytosol. 3-Fumarylpyruvate Fumarylhydrolase (EC 3.7.1.-, 3.7.1.20, 3.7.1.5), encoded by gur:Gura_3666.
- L-Dopa + O2 -> 4-(L-Alanin-3-yl)-2-hydroxy-cis,cis-muconate 6-semialdehyde + H+ in the cytosol. 3,4-Dihydroxy-L-Phenylalanine:Oxygen 4,5-Oxidoreductase (Recyclizing) (EC 1.13.11.-, 1.13.11.29), encoded by mhc:MARHY0129.

Genes: svt:SVTN_30075, msr:AU15_06480, rpa:RPA2018, xom:XOO1325, hma:pNG7103, btro:FJR70_10400, ret:RHE_PF00203, bxe:Bxe_B2518, reh:H16_B1699, asip:AQUSIP_05260, mad:HP15_3135, msq:BKP64_13940, efa:EF0111, nic:DSQ20_07550, gyc:GYMC61_0742, gur:Gura_3666, mhc:MARHY0129